EMBL GEMs Streptococcus ferus DSM 20646: Glycerophospholipid metabolism
Organism: Streptococcus ferus DSM 20646
97 reactions and 11 genes.
The model file names no subsystems; reactions are grouped by the subsystem or pathway that their identifiers have in BiGG, VMH, KEGG or MetaCyc, so a group may be only a fragment of its pathway.

1. 2-acyl-glycerophospho-ethanolamine acyltransferase (n-C12:0)
   2-Acyl-sn-glycero-3-phosphoethanolamine (n-C12:0) + ATP + Dodecanoate (n-C12:0) -> AMP + Phosphatidylethanolamine (didodecanoyl, n-C12:0) + Diphosphate  (cytosol)

2. 2-acyl-glycerophospho-ethanolamine acyltransferase (n-C18:0), EC 2.3.1.40
   2-Acyl-sn-glycero-3-phosphoethanolamine (n-C18:0) + ATP + Octadecanoate (n-C18:0) -> AMP + Phosphatidylethanolamine (dioctadecanoyl, n-C18:0) + Diphosphate  (cytosol)

3. 2-acyl-glycerophospho-glycerol acyltransferase (n-C12:0)
   2-Acyl-sn-glycero-3-phosphoglycerol (n-C12:0) + ATP + Dodecanoate (n-C12:0) -> AMP + Phosphatidylglycerol (didodecanoyl, n-C12:0) + Diphosphate  (cytosol)

4. 2-acyl-glycerophospho-glycerol acyltransferase (n-C18:0)
   2-Acyl-sn-glycero-3-phosphoglycerol (n-C18:0) + ATP + Octadecanoate (n-C18:0) -> AMP + Phosphatidylglycerol (dioctadecanoyl, n-C18:0) + Diphosphate  (cytosol)

5. 2-acyl-glycerophospho-glycerol acyltransferase (n-C18:1)
   2-Acyl-sn-glycero-3-phosphoglycerol (n-C18:1) + ATP + Octadecenoate (n-C18:1) -> AMP + Phosphatidylglycerol (dioctadec-11-enoyl, n-C18:1) + Diphosphate  (cytosol)

6. Acyl-(acyl carrier protein):phosphate acyltransferase (C12:0)
   Dodecanoyl-ACP (n-C12:0ACP) + H+ + Phosphate -> Acyl carrier protein + Dodecanoly-phosphate (n-C12:0)  (cytosol)
   Genes: plsX

7. Acyl-phosphate:glycerol-3-phosphate acyltransferase (C12:0)
   Dodecanoly-phosphate (n-C12:0) + Glycerol 3-phosphate -> 1-dodecanoyl-sn-glycerol 3-phosphate + H+ + Phosphate  (cytosol)
   Genes: plsY

8. 1-tetradecanoyl-sn-glycerol 3-phosphate O-acyltransferase (n-C12:0), EC 2.3.1.51
   1-dodecanoyl-sn-glycerol 3-phosphate + Dodecanoyl-ACP (n-C12:0ACP) -> Acyl carrier protein + 1,2-didodecanoyl-sn-glycerol 3-phosphate  (cytosol)

9. CDP-diacylglycerol synthetase (n-C12:0), EC 2.7.7.41
   CTP + H+ + 1,2-didodecanoyl-sn-glycerol 3-phosphate -> CDP-1,2-didodecanoylglycerol + Diphosphate  (cytosol)
   Genes: DQL21_RS06345

10. Phosphatidylglycerol synthase (n-C12:0), EC 2.7.8.5
   CDP-1,2-didodecanoylglycerol + Glycerol 3-phosphate -> CMP + H+ + Phosphatidylglycerophosphate (didodecanoyl, n-C12:0)  (cytosol)
   Genes: pgsA

11. Acyl-(acyl carrier protein):phosphate acyltransferase (C14:0)
   H+ + Myristoyl-ACP (n-C14:0ACP) + Phosphate -> Acyl carrier protein + Tetradecanoyl-phosphate (n-C14:0)  (cytosol)
   Genes: plsX

12. Acyl-phosphate:glycerol-3-phosphate acyltransferase (C14:0)
   Glycerol 3-phosphate + Tetradecanoyl-phosphate (n-C14:0) -> 1-tetradecanoyl-sn-glycerol 3-phosphate + H+ + Phosphate  (cytosol)
   Genes: plsY

13. 1-tetradecanoyl-sn-glycerol 3-phosphate O-acyltransferase (n-C14:0), EC 2.3.1.51
   1-tetradecanoyl-sn-glycerol 3-phosphate + Myristoyl-ACP (n-C14:0ACP) -> Acyl carrier protein + 1,2-ditetradecanoyl-sn-glycerol 3-phosphate  (cytosol)

14. CDP-diacylglycerol synthetase (n-C14:0), EC 2.7.7.41
   CTP + H+ + 1,2-ditetradecanoyl-sn-glycerol 3-phosphate -> CDP-1,2-ditetradecanoylglycerol + Diphosphate  (cytosol)
   Genes: DQL21_RS06345

15. Phosphatidylglycerol synthase (n-C14:0)
   CDP-1,2-ditetradecanoylglycerol + Glycerol 3-phosphate -> CMP + H+ + Phosphatidylglycerophosphate (ditetradecanoyl, n-C14:0)  (cytosol)
   Genes: pgsA

16. Phosphatidylglycerol phosphate phosphatase (n-C14:0)
   H2O + Phosphatidylglycerophosphate (ditetradecanoyl, n-C14:0) -> Phosphatidylglycerol (ditetradecanoyl, n-C14:0) + Phosphate  (cytosol)

17. Phosphatidylserine syntase (n-C14:0)
   CDP-1,2-ditetradecanoylglycerol + L-Serine -> CMP + H+ + Phosphatidylserine (ditetradecanoyl, n-C14:0)  (cytosol)

18. Phosphatidylserine decarboxylase (n-C14:0)
   H+ + Phosphatidylserine (ditetradecanoyl, n-C14:0) -> CO2 + Phosphatidylethanolamine (ditetradecanoyl, n-C14:0)  (cytosol)
   Genes: DQL21_RS06925

19. Acyl-(acyl carrier protein):phosphate acyltransferase (C14:1)
   H+ + Phosphate + Cis-tetradec-7-enoyl-[acyl-carrier protein] (n-C14:1) -> Acyl carrier protein + Tetradecanoyl-phosphate (n-C14:1)  (cytosol)
   Genes: plsX

20. Acyl-phosphate:glycerol-3-phosphate acyltransferase (C14:1)
   Glycerol 3-phosphate + Tetradecanoyl-phosphate (n-C14:1) -> 1-tetradec-7-enoyl-sn-glycerol 3-phosphate + H+ + Phosphate  (cytosol)
   Genes: plsY

21. 1-tetradec-7-enoyl-sn-glycerol 3-phosphate O-acyltransferase (n-C14:1), EC 2.3.1.51
   1-tetradec-7-enoyl-sn-glycerol 3-phosphate + Cis-tetradec-7-enoyl-[acyl-carrier protein] (n-C14:1) -> Acyl carrier protein + 1,2-ditetradec-7-enoyl-sn-glycerol 3-phosphate  (cytosol)

22. CDP-diacylglycerol synthetase (n-C14:1), EC 2.7.7.41
   CTP + H+ + 1,2-ditetradec-7-enoyl-sn-glycerol 3-phosphate -> CDP-1,2-ditetradec-7-enoylglycerol + Diphosphate  (cytosol)

23. Phosphatidylglycerol synthase (n-C14:1)
   CDP-1,2-ditetradec-7-enoylglycerol + Glycerol 3-phosphate -> CMP + H+ + Phosphatidylglycerophosphate (ditetradec-7-enoyl, n-C14:1)  (cytosol)
   Genes: pgsA

24. Acyl-(acyl carrier protein):phosphate acyltransferase (C16:0)
   H+ + Palmitoyl-ACP (n-C16:0ACP) + Phosphate -> Acyl carrier protein + Hexadecanoyl-phosphate (n-C16:0)  (cytosol)
   Genes: plsX

25. Acyl-phosphate:glycerol-3-phosphate acyltransferase (C16:0)
   Glycerol 3-phosphate + Hexadecanoyl-phosphate (n-C16:0) -> 1-hexadecanoyl-sn-glycerol 3-phosphate + H+ + Phosphate  (cytosol)
   Genes: plsY

26. 1-hexadecanoyl-sn-glycerol 3-phosphate O-acyltransferase (n-C16:0), EC 2.3.1.51
   1-hexadecanoyl-sn-glycerol 3-phosphate + Palmitoyl-ACP (n-C16:0ACP) -> Acyl carrier protein + 1,2-dihexadecanoyl-sn-glycerol 3-phosphate  (cytosol)

27. CDP-diacylglycerol synthetase (n-C16:0), EC 2.7.7.41
   CTP + H+ + 1,2-dihexadecanoyl-sn-glycerol 3-phosphate -> CDP-1,2-dihexadecanoylglycerol + Diphosphate  (cytosol)
   Genes: DQL21_RS06345

28. CDPPT160
   CDP-1,2-dihexadecanoylglycerol + Myo-Inositol -> CMP + H+ + Phosphatidyl 1D myo inositol  (cytosol)

29. Phosphatidylglycerol synthase (n-C16:0), EC 2.7.8.5
   CDP-1,2-dihexadecanoylglycerol + Glycerol 3-phosphate -> CMP + H+ + Phosphatidylglycerophosphate (dihexadecanoyl, n-C16:0)  (cytosol)
   Genes: pgsA

30. Phosphatidylglycerol phosphate phosphatase (n-C16:0), EC 3.1.3.27
   H2O + Phosphatidylglycerophosphate (dihexadecanoyl, n-C16:0) -> Phosphatidylglycerol (dihexadecanoyl, n-C16:0) + Phosphate  (cytosol)

31. Phosphatidylserine syntase (n-C16:0), EC 2.7.8.8
   CDP-1,2-dihexadecanoylglycerol + L-Serine -> CMP + H+ + Phosphatidylserine (dihexadecanoyl, n-C16:0)  (cytosol)

32. Phosphatidylserine decarboxylase (n-C16:0), EC 4.1.1.65
   H+ + Phosphatidylserine (dihexadecanoyl, n-C16:0) -> CO2 + Phosphatidylethanolamine (dihexadecanoyl, n-C16:0)  (cytosol)
   Genes: DQL21_RS06925

33. Acyl-(acyl carrier protein):phosphate acyltransferase (C16:1)
   H+ + Cis-hexadec-9-enoyl-[acyl-carrier protein] (n-C16:1) + Phosphate -> Acyl carrier protein + Hexadecanoyl-phosphate (n-C16:1)  (cytosol)
   Genes: plsX

34. Acyl-phosphate:glycerol-3-phosphate acyltransferase (C16:1)
   Glycerol 3-phosphate + Hexadecanoyl-phosphate (n-C16:1) -> 1-hexadec-9-enoyl-sn-glycerol 3-phosphate + H+ + Phosphate  (cytosol)
   Genes: plsY

35. 1-hexadec-7-enoyl-sn-glycerol 3-phosphate O-acyltransferase (n-C16:1), EC 2.3.1.51
   1-hexadec-9-enoyl-sn-glycerol 3-phosphate + Cis-hexadec-9-enoyl-[acyl-carrier protein] (n-C16:1) -> Acyl carrier protein + 1,2-dihexadec-9-enoyl-sn-glycerol 3-phosphate  (cytosol)

36. CDP-diacylglycerol synthetase (n-C16:1), EC 2.7.7.41
   CTP + H+ + 1,2-dihexadec-9-enoyl-sn-glycerol 3-phosphate -> CDP-1,2-dihexadec-9-enoylglycerol + Diphosphate  (cytosol)
   Genes: DQL21_RS06345

37. Phosphatidylglycerol synthase (n-C16:1), EC 2.7.8.5
   CDP-1,2-dihexadec-9-enoylglycerol + Glycerol 3-phosphate -> CMP + H+ + Phosphatidylglycerophosphate (dihexadec-9-enoyl, n-C16:1)  (cytosol)
   Genes: pgsA

38. Phosphatidylglycerol phosphate phosphatase (n-C16:1), EC 3.1.3.27
   H2O + Phosphatidylglycerophosphate (dihexadec-9-enoyl, n-C16:1) -> Phosphatidylglycerol (dihexadec-9-enoyl, n-C16:1) + Phosphate  (cytosol)

39. Phosphatidylserine syntase (n-C16:1), EC 2.7.8.8
   CDP-1,2-dihexadec-9-enoylglycerol + L-Serine -> CMP + H+ + Phosphatidylserine (dihexadec-9-enoyl, n-C16:1)  (cytosol)

40. Phosphatidylserine decarboxylase (n-C16:1), EC 4.1.1.65
   H+ + Phosphatidylserine (dihexadec-9-enoyl, n-C16:1) -> CO2 + Phosphatidylethanolamine (dihexadec-9enoyl, n-C16:1)  (cytosol)
   Genes: DQL21_RS06925

41. Acyl-(acyl carrier protein):phosphate acyltransferase (C18:0)
   H+ + Octadecanoyl-ACP (n-C18:0ACP) + Phosphate -> Acyl carrier protein + Octadecanoyl-phosphate (n-C18:0)  (cytosol)
   Genes: plsX

42. Acyl-phosphate:glycerol-3-phosphate acyltransferase (C18:0)
   Glycerol 3-phosphate + Octadecanoyl-phosphate (n-C18:0) -> 1-octadecanoyl-sn-glycerol 3-phosphate + H+ + Phosphate  (cytosol)
   Genes: plsY

43. 1-octadecanoyl-sn-glycerol 3-phosphate O-acyltransferase (n-C18:0), EC 2.3.1.51
   1-octadecanoyl-sn-glycerol 3-phosphate + Octadecanoyl-ACP (n-C18:0ACP) -> Acyl carrier protein + 1,2-dioctadecanoyl-sn-glycerol 3-phosphate  (cytosol)

44. CDP-diacylglycerol synthetase (n-C18:0), EC 2.7.7.41
   CTP + H+ + 1,2-dioctadecanoyl-sn-glycerol 3-phosphate -> CDP-1,2-dioctadecanoylglycerol + Diphosphate  (cytosol)
   Genes: DQL21_RS06345

45. Phosphatidylglycerol synthase (n-C18:0), EC 2.7.8.5
   CDP-1,2-dioctadecanoylglycerol + Glycerol 3-phosphate -> CMP + H+ + Phosphatidylglycerophosphate (dioctadecanoyl, n-C18:0)  (cytosol)
   Genes: pgsA

46. Acyl-(acyl carrier protein):phosphate acyltransferase (C18:1)
   H+ + Cis-octadec-11-enoyl-[acyl-carrier protein] (n-C18:1) + Phosphate -> Acyl carrier protein + Octadecanoyl-phosphate (n-C18:1)  (cytosol)
   Genes: plsX

47. Acyl-phosphate:glycerol-3-phosphate acyltransferase (C18:1)
   Glycerol 3-phosphate + Octadecanoyl-phosphate (n-C18:1) -> 1-octadec-11-enoyl-sn-glycerol 3-phosphate + H+ + Phosphate  (cytosol)
   Genes: plsY

48. 1-octadec-7-enoyl-sn-glycerol 3-phosphate O-acyltransferase (n-C18:1), EC 2.3.1.51
   1-octadec-11-enoyl-sn-glycerol 3-phosphate + Cis-octadec-11-enoyl-[acyl-carrier protein] (n-C18:1) -> Acyl carrier protein + 1,2-dioctadec-11-enoyl-sn-glycerol 3-phosphate  (cytosol)

49. CDP-diacylglycerol synthetase (n-C18:1), EC 2.7.7.41
   CTP + H+ + 1,2-dioctadec-11-enoyl-sn-glycerol 3-phosphate -> CDP-1,2-dioctadec-11-enoylglycerol + Diphosphate  (cytosol)
   Genes: DQL21_RS06345

50. Phosphatidylglycerol synthase (n-C18:1), EC 2.7.8.5
   CDP-1,2-dioctadec-11-enoylglycerol + Glycerol 3-phosphate -> CMP + H+ + Phosphatidylglycerophosphate (dioctadec-11-enoyl, n-C18:1)  (cytosol)
   Genes: pgsA

51. Diacylglycerol kinase (n-C12:0)
   1,2-Diacyl-sn-glycerol (didodecanoyl, n-C12:0) + ATP -> ADP + H+ + 1,2-didodecanoyl-sn-glycerol 3-phosphate  (cytosol)
   Genes: DQL21_RS03280 or dagK

52. Diacylglycerol kinase (n-C14:0)
   1,2-Diacyl-sn-glycerol (ditetradecanoyl, n-C14:0) + ATP -> ADP + H+ + 1,2-ditetradecanoyl-sn-glycerol 3-phosphate  (cytosol)
   Genes: DQL21_RS03280 or dagK

53. Diacylglycerol kinase (n-C14:1)
   1,2-Diacyl-sn-glycerol (ditetradec-7-enoyl, n-C14:1) + ATP -> ADP + H+ + 1,2-ditetradec-7-enoyl-sn-glycerol 3-phosphate  (cytosol)
   Genes: DQL21_RS03280

54. Diacylglycerol kinase (n-C16:0), EC 2.7.1.107
   1,2-Diacyl-sn-glycerol (dihexadecanoyl, n-C16:0) + ATP -> ADP + H+ + 1,2-dihexadecanoyl-sn-glycerol 3-phosphate  (cytosol)
   Genes: DQL21_RS03280 or dagK

55. Diacylglycerol kinase (n-C16:1)
   1,2-Diacyl-sn-glycerol (dihexadec-9-enoyl, n-C16:1) + ATP -> ADP + H+ + 1,2-dihexadec-9-enoyl-sn-glycerol 3-phosphate  (cytosol)
   Genes: DQL21_RS03280 or dagK

56. Diacylglycerol kinase (n-C18:0)
   1,2-Diacyl-sn-glycerol (dioctadecanoyl, n-C18:0) + ATP -> ADP + H+ + 1,2-dioctadecanoyl-sn-glycerol 3-phosphate  (cytosol)
   Genes: DQL21_RS03280 or dagK

57. Lysophospholipase L2 (2-acylglycerophosphoethanolamine, n-C16:1)
   2-Acyl-sn-glycero-3-phosphoethanolamine (n-C16:1) + H2O -> Sn-Glycero-3-phosphoethanolamine + H+ + Hexadecenoate (n-C16:1)  (cytosol)

58. Glycerophosphodiester phosphodiesterase (Glycerophosphoethanolamine), EC 3.1.4.46
   Sn-Glycero-3-phosphoethanolamine + H2O -> Ethanolamine + Glycerol 3-phosphate + H+  (cytosol)
   Genes: DQL21_RS04590 or DQL21_RS03015

59. Glycerol-3-phosphate dehydrogenase (NAD), EC 1.1.1.94
   Glycerol 3-phosphate + NAD+ <-> Dihydroxyacetone phosphate + H+ + NADH  (cytosol)
   Genes: DQL21_RS08665

60. Lysophospholipase L2 (2-acylglycerophosphoglycerol, n-C14:1)
   2-Acyl-sn-glycero-3-phosphoglycerol (n-C14:1) + H2O -> Glycerophosphoglycerol + H+ + Tetradecenoate (n-C14:1)  (cytosol)

61. Glycerophosphodiester phosphodiesterase (Glycerophosphoglycerol), EC 3.1.4.46
   Glycerophosphoglycerol + H2O -> Glycerol + Glycerol 3-phosphate + H+  (cytosol)
   Genes: DQL21_RS04590 or DQL21_RS03015

62. Phosphatidate phosphatase (periplasmic, n-C12:0)
   H2O + 1,2-didodecanoyl-sn-glycerol 3-phosphate -> 1,2-Diacyl-sn-glycerol (didodecanoyl, n-C12:0) + Phosphate  (periplasm)

63. Phosphatidate phosphatase (periplasmic, n-C14:1)
   H2O + 1,2-ditetradec-7-enoyl-sn-glycerol 3-phosphate -> 1,2-Diacyl-sn-glycerol (ditetradec-7-enoyl, n-C14:1) + Phosphate  (periplasm)

64. Phosphatidate phosphatase (periplasmic, n-C18:0)
   H2O + 1,2-dioctadecanoyl-sn-glycerol 3-phosphate -> 1,2-Diacyl-sn-glycerol (dioctadecanoyl, n-C18:0) + Phosphate  (periplasm)

65. Phosphatidylglycerol phosphate phosphatase (periplasm, n-C14:0), EC 3.1.3.27
   H2O + Phosphatidylglycerophosphate (didodecanoyl, n-C12:0) -> Phosphatidylglycerol (didodecanoyl, n-C12:0) + Phosphate  (periplasm)

66. Phospholipase A1 (phosphatidylglycerol, n-C12:0) (periplasm)
   H2O + Phosphatidylglycerol (didodecanoyl, n-C12:0) -> 2-Acyl-sn-glycero-3-phosphoglycerol (n-C12:0) + Dodecanoate (n-C12:0) + H+  (periplasm)

67. Phospholipase A2 (phosphatidylglycerol, n-C12:0) (periplasm)
   H2O + Phosphatidylglycerol (didodecanoyl, n-C12:0) -> 1-Acyl-sn-glycero-3-phosphoglycerol (n-C12:0) + Dodecanoate (n-C12:0) + H+  (periplasm)

68. Lysophospholipase L1 (2-acylglycerophosphoglycerol, n-C12:0) (periplasm)
   1-Acyl-sn-glycero-3-phosphoglycerol (n-C12:0) + H2O -> Dodecanoate (n-C12:0) + Glycerophosphoglycerol + H+  (periplasm)
   Genes: DQL21_RS03465

69. Phosphatidylglycerol phosphate phosphatase (periplasm, n-C14:0)
   H2O + Phosphatidylglycerophosphate (ditetradecanoyl, n-C14:0) -> Phosphatidylglycerol (ditetradecanoyl, n-C14:0) + Phosphate  (periplasm)

70. Cardiolipin synthase (periplasmic, n-C14:0)
   2 Phosphatidylglycerol (ditetradecanoyl, n-C14:0) <-> Cardiolipin (tetratetradecanoyl, n-C14:0) + Glycerol  (periplasm)

71. Cardiolipin hydrolase (periplasm, n-C14:0)
   Cardiolipin (tetratetradecanoyl, n-C14:0) + H2O -> H+ + 1,2-ditetradecanoyl-sn-glycerol 3-phosphate + Phosphatidylglycerol (ditetradecanoyl, n-C14:0)  (periplasm)

72. Phosphatidate phosphatase (periplasmic, n-C14:0)
   H2O + 1,2-ditetradecanoyl-sn-glycerol 3-phosphate -> 1,2-Diacyl-sn-glycerol (ditetradecanoyl, n-C14:0) + Phosphate  (periplasm)

73. Cardiolipin synthase (periplasmic, n-C16:0)
   2 Phosphatidylglycerol (dihexadecanoyl, n-C16:0) <-> Cardiolipin (tetrahexadecanoyl, n-C16:0) + Glycerol  (periplasm)

74. Cardiolipin hydrolase (periplasm, n-C16:0)
   Cardiolipin (tetrahexadecanoyl, n-C16:0) + H2O -> H+ + 1,2-dihexadecanoyl-sn-glycerol 3-phosphate + Phosphatidylglycerol (dihexadecanoyl, n-C16:0)  (periplasm)

75. Phosphatidate phosphatase (periplasmic, n-C16:0), EC 3.1.3.4
   H2O + 1,2-dihexadecanoyl-sn-glycerol 3-phosphate -> 1,2-Diacyl-sn-glycerol (dihexadecanoyl, n-C16:0) + Phosphate  (periplasm)

76. Cardiolipin synthase (periplasmic, n-C16:1)
   2 Phosphatidylglycerol (dihexadec-9-enoyl, n-C16:1) <-> Cardiolipin (tetrahexadec-9-enoyl, n-C16:1) + Glycerol  (periplasm)

77. Cardiolipin hydrolase (periplasm, n-C16:1)
   Cardiolipin (tetrahexadec-9-enoyl, n-C16:1) + H2O -> H+ + 1,2-dihexadec-9-enoyl-sn-glycerol 3-phosphate + Phosphatidylglycerol (dihexadec-9-enoyl, n-C16:1)  (periplasm)

78. Phosphatidate phosphatase (periplasmic, n-C16:1)
   H2O + 1,2-dihexadec-9-enoyl-sn-glycerol 3-phosphate -> 1,2-Diacyl-sn-glycerol (dihexadec-9-enoyl, n-C16:1) + Phosphate  (periplasm)

79. Phosphatidylglycerol phosphate phosphatase (periplasm, n-C14:1)
   H2O + Phosphatidylglycerophosphate (ditetradec-7-enoyl, n-C14:1) -> Phosphatidylglycerol (ditetradec-7-enoyl, n-C14:1) + Phosphate  (periplasm)

80. Phospholipase A1 (phosphatidylglycerol, n-C14:1) (periplasm)
   H2O + Phosphatidylglycerol (ditetradec-7-enoyl, n-C14:1) -> 2-Acyl-sn-glycero-3-phosphoglycerol (n-C14:1) + H+ + Tetradecenoate (n-C14:1)  (periplasm)

81. Phosphatidylglycerol phosphate phosphatase (periplasm, n-C16:0), EC 3.1.3.27
   H2O + Phosphatidylglycerophosphate (dihexadecanoyl, n-C16:0) -> Phosphatidylglycerol (dihexadecanoyl, n-C16:0) + Phosphate  (periplasm)

82. Phosphatidylglycerol phosphate phosphatase (periplasm, n-C16:1), EC 3.1.3.27
   H2O + Phosphatidylglycerophosphate (dihexadec-9-enoyl, n-C16:1) -> Phosphatidylglycerol (dihexadec-9-enoyl, n-C16:1) + Phosphate  (periplasm)

83. Phosphatidylglycerol phosphate phosphatase (periplasm, n-C18:0), EC 3.1.3.27
   H2O + Phosphatidylglycerophosphate (dioctadecanoyl, n-C18:0) -> Phosphatidylglycerol (dioctadecanoyl, n-C18:0) + Phosphate  (periplasm)

84. Phospholipase A1 (phosphatidylglycerol, n-C18:0) (periplasm)
   H2O + Phosphatidylglycerol (dioctadecanoyl, n-C18:0) -> 2-Acyl-sn-glycero-3-phosphoglycerol (n-C18:0) + H+ + Octadecanoate (n-C18:0)  (periplasm)

85. Phospholipase A2 (phosphatidylglycerol, n-C18:0) (periplasm)
   H2O + Phosphatidylglycerol (dioctadecanoyl, n-C18:0) -> 1-Acyl-sn-glycero-3-phosphoglycerol (n-C18:0) + H+ + Octadecanoate (n-C18:0)  (periplasm)

86. Lysophospholipase L1 (2-acylglycerophosphoglycerol, n-C18:0) (periplasm)
   1-Acyl-sn-glycero-3-phosphoglycerol (n-C18:0) + H2O -> Glycerophosphoglycerol + H+ + Octadecanoate (n-C18:0)  (periplasm)
   Genes: DQL21_RS03465

87. Phosphatidylglycerol phosphate phosphatase (periplasm, n-C18:1), EC 3.1.3.27
   H2O + Phosphatidylglycerophosphate (dioctadec-11-enoyl, n-C18:1) -> Phosphatidylglycerol (dioctadec-11-enoyl, n-C18:1) + Phosphate  (periplasm)

88. Phospholipase A1 (phosphatidylglycerol, n-C18:1) (periplasm)
   H2O + Phosphatidylglycerol (dioctadec-11-enoyl, n-C18:1) -> 2-Acyl-sn-glycero-3-phosphoglycerol (n-C18:1) + H+ + Octadecenoate (n-C18:1)  (periplasm)

89. Phospholipase A2 (phosphatidylglycerol, n-C18:1) (periplasm)
   H2O + Phosphatidylglycerol (dioctadec-11-enoyl, n-C18:1) -> 1-Acyl-sn-glycero-3-phosphoglycerol (n-C18:1) + H+ + Octadecenoate (n-C18:1)  (periplasm)

90. Lysophospholipase L1 (2-acylglycerophosphoglycerol, n-C18:1) (periplasm)
   1-Acyl-sn-glycero-3-phosphoglycerol (n-C18:1) + H2O -> Glycerophosphoglycerol + H+ + Octadecenoate (n-C18:1)  (periplasm)
   Genes: DQL21_RS03465

91. Phospholipase A1 (phosphatidylethanolamine, n-C12:0) (periplasm)
   H2O + Phosphatidylethanolamine (didodecanoyl, n-C12:0) -> 2-Acyl-sn-glycero-3-phosphoethanolamine (n-C12:0) + Dodecanoate (n-C12:0) + H+  (periplasm)

92. Phospholipase A1 (phosphatidylethanolamine, n-C16:1) (periplasm)
   H2O + Phosphatidylethanolamine (dihexadec-9enoyl, n-C16:1) -> 2-Acyl-sn-glycero-3-phosphoethanolamine (n-C16:1) + H+ + Hexadecenoate (n-C16:1)  (periplasm)

93. Phospholipase A1 (phosphatidylethanolamine, n-C18:0) (periplasm), EC 3.1.1.32
   H2O + Phosphatidylethanolamine (dioctadecanoyl, n-C18:0) -> 2-Acyl-sn-glycero-3-phosphoethanolamine (n-C18:0) + H+ + Octadecanoate (n-C18:0)  (periplasm)

94. Phospholipase A2 (phosphatidylethanolamine, n-C14:0) (periplasm)
   H2O + Phosphatidylethanolamine (ditetradecanoyl, n-C14:0) -> 1-Acyl-sn-glycero-3-phosphoethanolamine (n-C14:0) + H+ + Tetradecanoate (n-C14:0)  (periplasm)

95. Lysophospholipase L1 (2-acylglycerophosphoethanolamine, n-C14:0) (periplasm)
   1-Acyl-sn-glycero-3-phosphoethanolamine (n-C14:0) + H2O -> Sn-Glycero-3-phosphoethanolamine + H+ + Tetradecanoate (n-C14:0)  (periplasm)
   Genes: DQL21_RS03465

96. Phospholipase A2 (phosphatidylethanolamine, n-C16:0) (periplasm)
   H2O + Phosphatidylethanolamine (dihexadecanoyl, n-C16:0) -> 1-Acyl-sn-glycero-3-phosphoethanolamine (n-C16:0) + H+ + Hexadecanoate (n-C16:0)  (periplasm)

97. Lysophospholipase L1 (2-acylglycerophosphoethanolamine, n-C16:0) (periplasm)
   1-Acyl-sn-glycero-3-phosphoethanolamine (n-C16:0) + H2O -> Sn-Glycero-3-phosphoethanolamine + H+ + Hexadecanoate (n-C16:0)  (periplasm)
   Genes: DQL21_RS03465